# Amino acid metabolism > glutamate group amino acid biosynthesis > histidine > histidinol dehydrogenase

Organism: Lotus japonicus
Source: MapMan bin assignment (MapMan store resource 543)

Genes assigned to this bin (2):
- lotjagi6g1v0269300
- lotjagi4g1v0026500

Identifier: 4.1.2.9
Parent bin: Amino acid metabolism > glutamate group amino acid biosynthesis > histidine
